A KEGG organism pathway
Organism: Takifugu rubripes (torafugu) (Eukaryotes > Animals > Fishes > other Teleostei)
The steps and any description are KEGG's general ones. This genome's genes are matched to them by orthology.

Genes:
  tyro3 (101077091): tyrosine-protein kinase receptor TYRO3 [K05116; EC 2.7.10.1]
  105419697: CD209 antigen-like protein C [K06563]
  phb1 (101074256): prohibitin [K17080]
  101067091: matrix remodeling-associated protein 8-like [K24402]
  101078337: matrix remodeling-associated protein 8-like [K24402]

This pathway is Virion - Flavivirus and Alphavirus - Takifugu rubripes (torafugu).
KEGG pathway tru03264
Class: Genetic Information Processing > Information processing in viruses
